One subsystem of KBase model GCF_000015005.1, a genome-scale metabolic model of Mycolicibacterium smegmatis MC2 155: 4 reactions and 3 genes.
The model file names no subsystems; reactions are grouped by the subsystem or pathway that their identifiers have in BiGG, VMH, KEGG or MetaCyc, so a group may be only a fragment of its pathway.

1. rxn04713, EC 2.8.3.-
   Succinyl-CoA + Naphthyl-2-methyl-succinic acid <-> Succinate + Naphthyl-2-methyl-succinyl-CoA  (cytosol)
   Genes: MSMEG_4168

2. salicylate,NADH:oxygen oxidoreductase (1-hydroxylating,decarboxylating), EC 1.14.13.1
   NADH + O2 + 2 H+ + 3-Methylsalicylate -> H2O + NAD + CO2 + 3-Methylcatechol  (cytosol)
   Genes: MSMEG_1649 and MSMEG_3841

3. salicylate,NADH:oxygen oxidoreductase (1-hydroxylating,decarboxylating), EC 1.14.13.1
   NADH + O2 + 2 H+ + m-Cresotic acid -> H2O + NAD + CO2 + 4-Methylcatechol  (cytosol)
   Genes: MSMEG_1649 and MSMEG_3841

4. salicylate,NADH:oxygen oxidoreductase (1-hydroxylating,decarboxylating), EC 1.14.13.1
   NADH + O2 + 2 H+ + 4-Hydroxymethylsalicylate -> H2O + NAD + CO2 + 4-Hydroxymethylcatechol  (cytosol)
   Genes: MSMEG_1649 and MSMEG_3841

Subsystem: Naphthalene degradation